A KEGG organism pathway
Organism: Acetoanaerobium sticklandii (Prokaryotes > Bacteria > Clostridia > Acetoanaerobium)
Genes are placed on KEGG's reference pathway by orthology. The organism may not use every step.

Reaction sequence 1 (genes listed for only part of it)
1) Propanoyl-CoA => (S)-Methylmalonyl-CoA. Reaction R01859. No gene is listed for this step.
2) (S)-Methylmalonyl-CoA <=> (R)-Methylmalonyl-CoA. (R)-Methylmalonyl-CoA <=> (S)-Methylmalonyl-CoA (R02765, EC 5.1.99.1). Catalysed by methylmalonyl-CoA/ethylmalonyl-CoA epimerase: yqjC (CLOST_0941).
3) (R)-Methylmalonyl-CoA <=> Succinyl-CoA (R00833, EC 5.4.99.2). Catalysed by methylmalonyl-CoA mutase, N-terminal domain: CLOST_0938; methylmalonyl-CoA mutase, C-terminal domain: CLOST_0939.

Further reactions
  L-Leucine <=> 4-Methyl-2-oxopentanoate. L-Leucine + 2-Oxoglutarate <=> 4-Methyl-2-oxopentanoate + L-Glutamate (R01090, EC 2.6.1.42). Catalysed by branched-chain amino acid aminotransferase: ilvE (CLOST_0171).
  Enzyme N6-(dihydrolipoyl)lysine => Enzyme N6-(lipoyl)lysine. Enzyme N6-(dihydrolipoyl)lysine + NAD+ <=> Enzyme N6-(lipoyl)lysine + NADH + H+ (R07618, EC 1.8.1.4). Catalysed by dihydrolipoyl dehydrogenase: CLOST_0380, acoL (CLOST_1166).
  (S)-2-Methylbutanoyl-CoA => 2-Methylbut-2-enoyl-CoA. (S)-2-Methylbutanoyl-CoA + Acceptor <=> 2-Methylbut-2-enoyl-CoA + Reduced acceptor (R03172, EC 1.3.8.1). Catalysed by butyryl-CoA dehydrogenase: CLOST_1135.
  Acetyl-CoA <=> Acetoacetyl-CoA. 2 Acetyl-CoA <=> CoA + Acetoacetyl-CoA (R00238, EC 2.3.1.9). Catalysed by acetyl-CoA C-acetyltransferase: atoB (CLOST_1134).
  2-Methylpropanoyl-CoA => 2-Methylprop-2-enoyl-CoA. 2-Methylpropanoyl-CoA + Acceptor <=> 2-Methylprop-2-enoyl-CoA + Reduced acceptor (R02661, EC 1.3.8.1). Catalysed by butyryl-CoA dehydrogenase: CLOST_1135.
  L-Valine <=> 3-Methyl-2-oxobutanoic acid. L-Valine + 2-Oxoglutarate <=> 3-Methyl-2-oxobutanoic acid + L-Glutamate (R01214, EC 2.6.1.42). Catalysed by branched-chain amino acid aminotransferase: ilvE.
  L-Isoleucine <=> (S)-3-Methyl-2-oxopentanoic acid. L-Isoleucine + 2-Oxoglutarate <=> (S)-3-Methyl-2-oxopentanoic acid + L-Glutamate (R02199, EC 2.6.1.42). Catalysed by branched-chain amino acid aminotransferase: ilvE.

Compounds on the reference map, across all species
Acetyl-CoA; Thiamin diphosphate; Succinyl-CoA; Propanoyl-CoA; L-Leucine; 3-Methyl-2-oxobutanoic acid; Acetoacetate; L-Valine; 4-Methyl-2-oxopentanoate; Acetoacetyl-CoA; 2-Methyl-3-oxopropanoate; (S)-3-Hydroxy-3-methylglutaryl-CoA; L-Isoleucine; 2-Methylpropanoyl-CoA; (S)-3-Methyl-2-oxopentanoic acid; (S)-Methylmalonyl-CoA; (R)-3-Amino-2-methylpropanoate; (R)-Methylmalonyl-CoA; Methylmalonate; 3-Methylbutanoyl-CoA; 3-Methylcrotonyl-CoA; 3-Methylglutaconyl-CoA; L-3-Aminoisobutanoate; 2-Methylacetoacetyl-CoA; 2-Methylbut-2-enoyl-CoA; 2-Methylprop-2-enoyl-CoA; (2S,3S)-3-Hydroxy-2-methylbutanoyl-CoA; Branched chain fatty acid; 3-Hydroxyisovaleryl-CoA; (S)-3-Hydroxyisobutyryl-CoA; (S)-3-Hydroxyisobutyrate; (S)-Methylmalonate semialdehyde; Enzyme N6-(lipoyl)lysine; Enzyme N6-(dihydrolipoyl)lysine; 3-Methyl-1-hydroxybutyl-ThPP; [Dihydrolipoyllysine-residue (2-methylpropanoyl)transferase] S-(3-methylbutanoyl)dihydrolipoyllysine; 2-Methyl-1-hydroxypropyl-ThPP; [Dihydrolipoyllysine-residue (2-methylpropanoyl)transferase] S-(2-methylpropanoyl)dihydrolipoyllysine; 2-Methyl-1-hydroxybutyl-ThPP; [Dihydrolipoyllysine-residue (2-methylpropanoyl)transferase] S-(2-methylbutanoyl)dihydrolipoyllysine; (S)-2-Methylbutanoyl-CoA; 3-Hydroxyisovalerate

This pathway is Valine, leucine and isoleucine degradation - Acetoanaerobium sticklandii.
KEGG pathway cst00280
Class: Metabolism > Amino acid metabolism

Related pathways
  Citrate cycle (TCA cycle); Pyrimidine metabolism; Valine, leucine and isoleucine biosynthesis; Propanoate metabolism; Terpenoid backbone biosynthesis
